MapMan bin: Cell cycle organisation > mitosis and meiosis > sister chromatid separation > spindle assembly checkpoint machinery > checkpoint protein (TANMEI)
Species: Zea mays
Database: MapMan bin assignment (PLAZA 5.0)
Identifier: 13.3.4.5.7
Parent bin: Cell cycle organisation > mitosis and meiosis > sister chromatid separation > spindle assembly checkpoint machinery

Genes assigned to this bin (1):
- LOC100281713 (uncharacterized LOC100281713)
